# C5-Branched dibasic acid metabolism - Cytobacillus firmus
KEGG pathway cfir00660
Organism: Cytobacillus firmus (Prokaryotes > Bacteria > Bacilli > Cytobacillus)
The steps and any description are KEGG's general ones. This genome's genes are matched to them by orthology.
Class: Metabolism > Carbohydrate metabolism

## Isoleucine biosynthesis, pyruvate => 2-oxobutanoate (module M00535, partly present)
1. Pyruvate => (R)-2-Methylmalate. Reaction R07399. No gene is listed for this step.
2. (R)-2-Methylmalate <=> 2-Methylmaleate. (R)-2-Methylmalate <=> 2-Methylmaleate + H2O (R03896, EC 4.2.1.35). Catalysed by 3-isopropylmalate/(R)-2-methylmalate dehydratase large subunit: leuC (NAF01_12455), NAF01_12640, leuC (NAF01_19610); 3-isopropylmalate/(R)-2-methylmalate dehydratase small subunit: leuD (NAF01_12450), leuD (NAF01_19605).
3. 2-Methylmaleate <=> D-erythro-3-Methylmalate. 2-Methylmaleate + H2O <=> D-erythro-3-Methylmalate (R03898, EC 4.2.1.35). Catalysed by 3-isopropylmalate/(R)-2-methylmalate dehydratase large subunit: leuC, NAF01_12640; 3-isopropylmalate/(R)-2-methylmalate dehydratase small subunit: leuD.
4. D-erythro-3-Methylmalate <=> 2-Oxobutanoate. 2-Oxobutanoate + CO2 + NADH + H+ <=> D-erythro-3-Methylmalate + NAD+ (R00994, EC 1.1.1.85). Catalysed by 3-isopropylmalate dehydrogenase: leuB (NAF01_19615).

## Further reactions
Pyruvate => (S)-2-Acetolactate. (S)-2-Acetolactate + CO2 <=> 2 Pyruvate (R00226, EC 2.2.1.6). Catalysed by acetolactate synthase I/II/III large subunit: NAF01_13190, ilvB (NAF01_19635); acetolactate synthase I/III small subunit: ilvN (NAF01_19630).
Itaconate <=> Itaconyl-CoA. ATP + Itaconate + CoA <=> ADP + Orthophosphate + Itaconyl-CoA (R02404, EC 6.2.1.5). Catalysed by succinyl-CoA synthetase alpha subunit: sucD (NAF01_09140); succinyl-CoA synthetase beta subunit: sucC (NAF01_09135).

## Compounds on the reference map, across all species
Pyruvate; Acetyl-CoA; L-Glutamate; 2-Oxoglutarate; Acetate; Glyoxylate; Propanoyl-CoA; 2-Oxobutanoate; cis-Aconitate; Itaconate; Itaconyl-CoA; 4-Methylene-L-glutamate; (R)-Acetoin; (3S)-Citramalyl-CoA; 4-Methylene-L-glutamine; Mesaconate; 2-Methylmaleate; trans-Aconitate; (R)-2-Methylmalate; (S)-2-Methylmalate; 2-Hydroxyglutarate; Propanoyl phosphate; L-threo-3-Methylaspartate; (S)-2-Acetolactate; L-erythro-3-Methylmalyl-CoA; 2-Methylfumaryl-CoA; L-threo-3-Methylmalate; Methyloxaloacetate; D-threo-3-Methylmalate; D-erythro-3-Methylmalate; Parapyruvate; 4-Hydroxy-4-methylglutamate; 4-Methylene-2-oxoglutarate; 4-Methyl-L-glutamate; 2-Hydroxyparaconate

## Related pathways
Glycolysis / Gluconeogenesis; Citrate cycle (TCA cycle); Alanine, aspartate and glutamate metabolism; Valine, leucine and isoleucine biosynthesis; Pyruvate metabolism; Propanoate metabolism; Nicotinate and nicotinamide metabolism
